Glycolysis / Gluconeogenesis in Methylacidiphilum infernorum V4
Subsystem of EMBL GEMs Methylacidiphilum infernorum V4, a genome-scale metabolic model of Methylacidiphilum infernorum V4. It holds 24 reactions and 31 genes.
The model file names no subsystems; reactions are grouped by the subsystem or pathway that their identifiers have in BiGG, VMH, KEGG or MetaCyc, so a group may be only a fragment of its pathway.

1. Alcohol dehydrogenase (ethanol, NADP) (ALCD2y), EC 1.1.1.1, 1.1.1.184, 1.1.1.2
   Ethanol + NADP+ <=> Acetaldehyde + H+ + NADPH  (cytosol)
   Genes: WP_048810524.1

2. Enolase (ENO), EC 4.2.1.11
   D-Glycerate 2-phosphate <=> H2O + Phosphoenolpyruvate  (cytosol)
   Genes: WP_012462654.1

3. Pyruvate kinase (PYK), EC 2.7.1.40
   ADP + H+ + Phosphoenolpyruvate => ATP + Pyruvate  (cytosol)
   Genes: WP_012462424.1 or WP_012462770.1

4. Pyruvate-ferredoxin oxidoreductase (POR_syn), EC 1.2.7.1, 1.2.7.11
   CoA + Pyruvate + 2 Oxidized ferredoxin => Acetyl-CoA + CO2 + H+ + 2 Reduced ferredoxin  (cytosol)
   Genes: WP_012464720.1

5. Phosphoenolpyruvate synthase (PPS), EC 2.7.9.2
   ATP + H2O + Pyruvate => AMP + 2 H+ + Phosphoenolpyruvate + Phosphate  (cytosol)
   Genes: WP_012462362.1 or WP_012463924.1

6. Glucose-1-phosphatase (G1PPpp), EC 3.1.3.10
   D-Glucose 1-phosphate + H2O => D-Glucose + Phosphate  (periplasm)
   Genes: WP_048810004.1

7. Glucose 6 phosphate isomerase (G6PI3), EC 5.3.1.9
   Beta D glucose 6 phosphate <=> D-Fructose 6-phosphate  (cytosol)

8. Phosphofructokinase (PFK), EC 2.7.1.11
   ATP + D-Fructose 6-phosphate => ADP + D-Fructose 1,6-bisphosphate + H+  (cytosol)
   Genes: WP_012464458.1

9. Fructose-bisphosphate aldolase (FBA), EC 4.1.2.13
   D-Fructose 1,6-bisphosphate <=> Dihydroxyacetone phosphate + Glyceraldehyde 3-phosphate  (cytosol)
   Genes: WP_012462629.1 or WP_012464465.1

10. Triose-phosphate isomerase (TPI), EC 5.3.1.1
   Dihydroxyacetone phosphate <=> Glyceraldehyde 3-phosphate  (cytosol)
   Genes: WP_012463368.1 or WP_048810158.1

11. Glyceraldehyde-3-phosphate dehydrogenase (GAPD), EC 1.2.1.59
   Glyceraldehyde 3-phosphate + NAD+ + Phosphate <=> 3-Phospho-D-glyceroyl phosphate + H+ + NADH  (cytosol)
   Genes: WP_012463370.1

12. Phosphoglycerate kinase (PGK), EC 2.7.2.3
   3-Phospho-D-glycerate + ATP <=> 3-Phospho-D-glyceroyl phosphate + ADP  (cytosol)
   Genes: WP_048810158.1

13. Fructose-bisphosphatase (FBP), EC 3.1.3.11
   D-Fructose 1,6-bisphosphate + H2O => D-Fructose 6-phosphate + Phosphate  (cytosol)
   Genes: WP_012463695.1 or WP_012464020.1

14. Glucose-6-phosphate isomerase (PGI), EC 5.3.1.9
   D-Glucose 6-phosphate <=> D-Fructose 6-phosphate  (cytosol)
   Genes: WP_048810155.1

15. Glycine-cleavage complex (GCCc), EC 1.8.1.4
   NAD+ + Dihydrolipolprotein => H+ + NADH + Lipoylprotein  (cytosol)
   Genes: WP_012462411.1 or WP_012463538.1

16. Hexokinase (D-glucose:ATP) (HEX1), EC 2.7.1.2
   ATP + D-Glucose => ADP + D-Glucose 6-phosphate + H+  (cytosol)
   Genes: WP_012464339.1

17. PEPCK re (PEPCK_re), EC 4.1.1.32
   GTP + Oxaloacetate => CO2 + GDP + Phosphoenolpyruvate  (cytosol)
   Genes: WP_012463224.1

18. Phosphoglycerate mutase (PGM), EC 5.4.2.12
   D-Glycerate 2-phosphate <=> 3-Phospho-D-glycerate  (cytosol)
   Genes: WP_012462940.1 or WP_012463595.1 or WP_012464444.1

19. 1,4-alpha-glucan branching enzyme (glycogen -> bglycogen) (GLBRAN2), EC 2.4.1.18
   Glycogen => Branching glycogen  (cytosol)
   Genes: WP_012463361.1

20. Glycogen phosphorylase (GLCP2), EC 2.4.1.1
   Branching glycogen + Phosphate => D-Glucose 1-phosphate  (cytosol)
   Genes: WP_012462995.1

21. Glucose-1-phosphate adenylyltransferase (GLGC), EC 2.7.7.27
   ATP + D-Glucose 1-phosphate + H+ => ADPglucose + Diphosphate  (cytosol)
   Genes: WP_048810004.1

22. Glycogen synthase (ADPGlc) (GLCS1), EC 2.4.1.21
   ADPglucose => ADP + Glycogen + H+  (cytosol)
   Genes: WP_012464092.1 or WP_048810560.1

23. Glycogen phosphorylase (GLCP)
   Glycogen + Phosphate => D-Glucose 1-phosphate  (cytosol)
   Genes: WP_012462597.1 or WP_012462995.1 or WP_012463128.1 or WP_012463361.1

24. Glycogen debranching enzyme (bglycogen -> glycogen) (GLDBRAN2), EC 2.4.1.18
   Branching glycogen => Glycogen  (cytosol)
   Genes: WP_012462876.1